# RNA processing > RNA 3'-end processing > mRNA polyadenylation > Cleavage Stimulatory Factor (CstF) complex > component CstF77/Rna14

Organism: Avicennia marina
Source: MapMan bin assignment (PLAZA 5.0)

Genes assigned to this bin (1):
- MSTRG.5372

Identifier: 16.3.1.3.1
Parent bin: RNA processing > RNA 3'-end processing > mRNA polyadenylation > Cleavage Stimulatory Factor (CstF) complex
